Oxidative phosphorylation in Eremothecium gossypii ATCC 10895

Class: Energy metabolism. Proteins placed by automatic annotation (unreviewed entries).

Other members. Genes: AGOS_AER062C (Q757F1), AGOS_ACL110W (Q75CM9)
